One subsystem of EMBL GEMs Bacillus anthracis str Sterne, a genome-scale metabolic model of Bacillus anthracis str Sterne: 16 reactions and 13 genes.
The model file names no subsystems; reactions are grouped by the subsystem or pathway that their identifiers have in BiGG, VMH, KEGG or MetaCyc, so a group may be only a fragment of its pathway.

1. Cystathionine g lyase, EC 4.4.1.1
   L-Cystathionine + H2O => 2-Oxobutanoate + L-Cysteine + Ammonium  (cytosol)
   Genes: YP_030800.1

2. Cystathionine b-lyase, EC 4.4.1.8
   L-Cystathionine + H2O => L-Homocysteine + Ammonium + Pyruvate  (cytosol)
   Genes: YP_031019.1

3. Methionine synthase, EC 2.1.1.13
   5-Methyltetrahydrofolate + L-Homocysteine => H+ + L-Methionine + 5,6,7,8-Tetrahydrofolate  (cytosol)
   Genes: YP_030162.1 or YP_030405.1

4. Methionine adenosyltransferase, EC 2.5.1.6
   ATP + H2O + L-Methionine => S-Adenosyl-L-methionine + Phosphate + Diphosphate  (cytosol)
   Genes: YP_030904.1

5. Cytosine 5 methyltransferase, EC 2.1.1.37
   S-Adenosyl-L-methionine + Cytosine <=> S-Adenosyl-L-homocysteine + H+ + 5-Methylcytosine  (cytosol)

6. S-adenosylhomocysteine nucleosidase, EC 3.2.2.9
   S-Adenosyl-L-homocysteine + H2O => Adenine + S-Ribosyl-L-homocysteine  (cytosol)
   Genes: YP_028931.2 or YP_030518.1

7. S-ribosylhomocysteine cleavage enzyme, EC 4.4.1.21
   S-Ribosyl-L-homocysteine => 4,5-dihydroxy-2,3-pentanedione + L-Homocysteine  (cytosol)
   Genes: YP_030931.1

8. 4,5-dihydroxy-2,3-pentanedione cyclization (spontaneous)
   4,5-dihydroxy-2,3-pentanedione => H2O + 4-hydroxy-5-methyl-3(2H)-furanone  (cytosol)
   Genes: none (spontaneous)

9. METS, EC 2.1.1.13
   5-Methyltetrahydrofolate + L-Homocysteine => L-Methionine + 5,6,7,8-Tetrahydrofolate  (cytosol)
   Genes: YP_030405.1

10. Methionine g lyase, EC 4.4.1.11
   H2O + L-Methionine => 2-Oxobutanoate + Ammonium + Methanethiol  (cytosol)
   Genes: YP_030800.1

11. 1 2 dihydroxy 3 keto 5 methylthiopentene dioxygenase  2 keto 4 methylthiobutyrate
   O2 + 1 2 dihydroxy 3 keto 5 methylthiopentene => Formate + 2-keto-4-methylthiobutyrate  (cytosol)
   Genes: YP_030199.1

12. Homoserine O trans acetylase, EC 2.3.1.31
   Acetyl-CoA + L-Homoserine <=> CoA + O Acetyl L homoserine  (cytosol)
   Genes: YP_030874.1 or YP_031495.1

13. O acetylhomoserine  thiol  lyase, EC 2.5.1.49
   Hydrogen sulfide + O Acetyl L homoserine => Acetate + H+ + L-Homocysteine  (cytosol)
   Genes: YP_031496.1

14. Homoserine O-succinyltransferase, EC 2.3.1.46
   L-Homoserine + Succinyl-CoA => CoA + O-Succinyl-L-homoserine  (cytosol)
   Genes: YP_031495.1

15. O succinylhomoserine lyase  H2S, EC 2.5.1.-, 2.5.1.48
   Hydrogen sulfide + O-Succinyl-L-homoserine => L-Homocysteine + Succinate  (cytosol)
   Genes: YP_030407.1

16. O succinylhomoserine lyase  elimination   reversible, EC 4.2.99.9
   H2O + O-Succinyl-L-homoserine => 2-Oxobutanoate + H+ + Ammonium + Succinate  (cytosol)
   Genes: YP_030407.1

Genes: YP_028931.2, YP_030518.1, YP_031496.1, YP_030800.1, YP_031019.1, YP_030199.1, YP_030874.1, YP_031495.1, YP_030904.1, YP_030162.1, YP_030405.1, YP_030931.1, YP_030407.1

Subsystem: Methionine Metabolism